Organism: Solanum lycopersicum
Source: MapMan bin assignment (PLAZA 5.0)

Genes assigned to this bin (1):
- Solyc06g060670.4

MapMan bin: Protein modification > methylation > type-II arginine N-methyltransferase (PRMT7)
Identifier: 18.10.3
Parent bin: Protein modification > methylation
